beta-Lactam resistance - Chryseobacterium indoltheticum
KEGG pathway cil01501
Organism: Chryseobacterium indoltheticum (Prokaryotes > Bacteria > Bacteroidota > Chryseobacterium)
Genes are placed on KEGG's reference pathway by orthology. The organism may not use every step.
Class: Human Diseases > Drug resistance: antimicrobial

The beta-lactam antibiotics are the most widely used group of antibiotics, which exert their effect by interfering with the structural crosslinking of peptidoglycans in bacterial cell walls. Over the past decades, a rapid increase in the number of beta-lactam-resistant clinical isolates is observed. Bacterial resistance to beta-lactam antibiotics can be achieved by any of the following strategies: producing inactivating enzymes called beta-lactamases, altering the beta-lactam targets of penicillin-binding proteins (PBPs), reducing transport of beta-lactams into the periplasmic space via changes in porins, and using the mechanisms for exclusion of beta-lactams by way of efflux pumps. Resistance may result from intrinsic properties of organisms, through gene mutations, and through plasmid- and transposon-specified genes.

Interactions and regulation (reference wiring, genes placed by orthology)
* Key: -> activation, -| inhibition, => induced expression, =| repressed expression, --- binding, -+- dissociation, ..> indirect effect, -/- lost interaction, ... state change.
* EG358_03915 [nagZ] -| EG358_00750 [blaI]/EG358_12305 [blaI]/EG358_13635 [blaI] (indirect effect)
* EG358_00750 [blaI]/EG358_12305 [blaI]/EG358_13635 [blaI] =| bla-A
* bla-A -| beta-Lactam antibiotics
* beta-Lactam antibiotics -| EG358_02180 [mrcA]; EG358_02270 [mrdA]; EG358_01135 [ftsI]; the complex of EG358_05690 [acrB] group (EG358_05690 [acrB], EG358_08660 [acrB], EG358_11925 [acrB], EG358_13530 [acrB], EG358_17855 [acrB]) + EG358_05685 [acrA] group (EG358_05685 [acrA], EG358_08665 [acrA], EG358_11920 [acrA], EG358_13535 [acrA], EG358_17850 [acrA]) + EG358_01690 [tolC] group (EG358_01690 [tolC], EG358_06610 [tolC], EG358_13235 [tolC], EG358_13540 [tolC], EG358_14100 [tolC], EG358_15140 [tolC], EG358_05695 [oprM], EG358_08655 [oprM], EG358_11930 [oprM], EG358_17860 [oprM])
* beta-Lactam antibiotics -> EG358_00745 [blaR1]/EG358_13630 [blaR1]
* EG358_00745 [blaR1]/EG358_13630 [blaR1] -| EG358_00750 [blaI]/EG358_12305 [blaI]/EG358_13635 [blaI]
* blaCPS -| beta-Lactam antibiotics

Genes
* EG358_03915: glycoside hydrolase family 3 protein [K01207; EC 3.2.1.52]
* EG358_00745: hypothetical protein [K02172]
* EG358_13630: hypothetical protein [K02172]
* EG358_00750: BlaI/MecI/CopY family transcriptional regulator [K02171]
* EG358_12305: transcriptional regulator [K02171]
* EG358_13635: BlaI/MecI/CopY family transcriptional regulator [K02171]
* bla-A (EG358_09400): CGA/CIA family class A beta-lactamase [K17836; EC 3.5.2.6]
* EG358_05685: efflux RND transporter periplasmic adaptor subunit [K03585]
* EG358_08665: efflux RND transporter periplasmic adaptor subunit [K03585]
* EG358_11920: efflux RND transporter periplasmic adaptor subunit [K03585]
* EG358_13535: efflux RND transporter periplasmic adaptor subunit [K03585]
* EG358_17850: efflux RND transporter periplasmic adaptor subunit [K03585]
* EG358_05690: efflux RND transporter permease subunit [K18138]
* EG358_08660: efflux RND transporter permease subunit [K18138]
* EG358_11925: efflux RND transporter permease subunit [K18138]
* EG358_13530: efflux RND transporter permease subunit [K18138]
* EG358_17855: efflux RND transporter permease subunit [K18138]
* EG358_05695: TolC family protein [K18139]
* EG358_08655: efflux transporter outer membrane subunit [K18139]
* EG358_11930: efflux transporter outer membrane subunit [K18139]
* EG358_17860: efflux transporter outer membrane subunit [K18139]
* EG358_01690: TolC family protein [K12340]
* EG358_06610: TolC family protein [K12340]
* EG358_13235: TolC family protein [K12340]
* EG358_13540: TolC family protein [K12340]
* EG358_14100: TolC family protein [K12340]
* EG358_15140: TolC family protein [K12340]
* EG358_02180: peptidoglycan glycosyltransferase [K05366; EC 2.4.99.28, 3.4.16.4]
* EG358_02270: peptidoglycan glycosyltransferase [K05515; EC 3.4.16.4]
* EG358_01135: PASTA domain-containing protein [K03587; EC 3.4.16.4]
* blaCPS (EG358_05790): CPS family subclass B3 metallo-beta-lactamase [K17837; EC 3.5.2.6]

Modules complete in this genome
* beta-Lactam resistance, Bla system (M00627)
